Organism: Acidocella aminolytica 101 = DSM 11237. Proteins placed by automatic annotation (unreviewed entries).

Member: tRNA (guanine(46)-N(7))-methyltransferase (EC 2.1.1.33). Genes: trmB (Aam_055_075, A0A0D6PG15)
  guanosine(46) in tRNA + S-adenosyl-L-methionine = N(7)-methylguanosine(46) in tRNA + S-adenosyl-L-homocysteine [RHEA:42708]

Pathway: N(7)-methylguanine-tRNA biosynthesis (trna modification) in Acidocella aminolytica 101 = DSM 11237.
